Organism: Aspergillus novofumigatus IBT 16806. Proteins placed by automatic annotation (unreviewed entries).

Sub-pathway: S-adenosyl-L-methionine from L-methionine
Step 1 of 1: methionine adenosyltransferase (EC 2.5.1.6). Genes: P174DRAFT_451655 (A0A2I1C3R3), P174DRAFT_441588 (A0A2I1C9I9)
  L-methionine + ATP + H2O = S-adenosyl-L-methionine + phosphate + diphosphate [RHEA:21080]

Not placed at a step:
Other members. Genes: P174DRAFT_509710 (A0A2I1CFW0)

Pathway: S-adenosyl-L-methionine biosynthesis (amino-acid biosynthesis) in Aspergillus novofumigatus IBT 16806.
